Thyroid hormone biosynthesis in Gopherus evgoodei

Class: Hormone biosynthesis. Proteins placed by automatic annotation (unreviewed entries).

Member: NAD(P)H oxidase (H2O2-forming) (EC 1.6.3.1). Genes: DUOX2 (A0A8C4Y957)
  NADH + O2 + H(+) = H2O2 + NAD(+) [RHEA:11264]
  NADPH + O2 + H(+) = H2O2 + NADP(+) [RHEA:11260]
